MapMan bin: RNA processing > RNA modification > pseudouridylation > H/ACA small nucleolar ribonucleoprotein (snoRNP) RNA pseudouridylation complex
Species: Cyanidioschyzon merolae
Database: MapMan bin assignment (Mercator4 X4, Ensembl Plants 39)
Identifier: 16.7.2.1
Parent bin: RNA processing > RNA modification > pseudouridylation
Child terms with annotated genes: RNA processing > RNA modification > pseudouridylation > H/ACA small nucleolar ribonucleoprotein (snoRNP) RNA pseudouridylation complex > Nap57/CBF5 pseudouridine synthase component (1); RNA processing > RNA modification > pseudouridylation > H/ACA small nucleolar ribonucleoprotein (snoRNP) RNA pseudouridylation complex > Gar1 core component (1); RNA processing > RNA modification > pseudouridylation > H/ACA small nucleolar ribonucleoprotein (snoRNP) RNA pseudouridylation complex > Nhp2/Naf1 non-core component (1)

RNA processing > RNA modification > pseudouridylation > H/ACA small nucleolar ribonucleoprotein (snoRNP) RNA pseudouridylation complex > Nap57/CBF5 pseudouridine synthase component (1):
- CYME_CMM044C (box H/ACA snoRNP rRNA pseudouridine syntase component dyskerin)

RNA processing > RNA modification > pseudouridylation > H/ACA small nucleolar ribonucleoprotein (snoRNP) RNA pseudouridylation complex > Gar1 core component (1):
- CYME_CMI184C (box H/ACA snoRNP component GAR1)

RNA processing > RNA modification > pseudouridylation > H/ACA small nucleolar ribonucleoprotein (snoRNP) RNA pseudouridylation complex > Nhp2/Naf1 non-core component (1):
CYME_CMR372C
